# Carbohydrate metabolism > sorbitol metabolism > sorbitol dehydrogenase

Organism: Oropetium thomaeum
Source: MapMan bin assignment (PLAZA 5.0)

Genes assigned to this bin (1):
- Ot_Chr9_g14590

Identifier: 3.5.2
Parent bin: Carbohydrate metabolism > sorbitol metabolism
